Organism: Mycobacterium botniense. Proteins placed by automatic annotation (unreviewed entries).

Sub-pathway: L-valine from pyruvate
Step 1 of 4: acetolactate synthase (EC 2.2.1.6). Genes: MBOT_11840 (A0A7I9XVK6), MBOT_13310 (A0A7I9XW18), ilvX (MBOT_16470, A0A7I9XWW2), MBOT_16930 (A0A7I9XX21), ilvG (MBOT_33550, A0A7I9Y1U1), ilvB1 (MBOT_39560, A0A7I9Y3F9), ilvH (MBOT_39550, A0A7I9Y3G0)
  2 pyruvate + H(+) = (2S)-2-acetolactate + CO2 [RHEA:25249]
Step 2 of 4: ketol-acid reductoisomerase (NADP(+)) (EC 1.1.1.86); ketol-acid reductoisomerase [NAD(P)(+)] (EC 1.1.1.383). Genes: ilvC (MBOT_39540, A0A7I9Y3D7)
  (2R)-2,3-dihydroxy-3-methylbutanoate + NADP(+) = (2S)-2-acetolactate + NADPH + H(+) [RHEA:22068]
  (2R,3R)-2,3-dihydroxy-3-methylpentanoate + NADP(+) = (S)-2-ethyl-2-hydroxy-3-oxobutanoate + NADPH + H(+) [RHEA:13493]
Step 3 of 4: dihydroxy-acid dehydratase (EC 4.2.1.9). Genes: ilvD (MBOT_12820, A0A7I9XVW0)
  (2R,3R)-2,3-dihydroxy-3-methylpentanoate = (S)-3-methyl-2-oxopentanoate + H2O [RHEA:27694]
  (2R)-2,3-dihydroxy-3-methylbutanoate = 3-methyl-2-oxobutanoate + H2O [RHEA:24809]
Step 4 of 4: branched-chain-amino-acid transaminase (EC 2.6.1.42). Genes: ilvE (MBOT_28860, A0A7I9Y0C6)
  L-valine + 2-oxoglutarate = 3-methyl-2-oxobutanoate + L-glutamate [RHEA:24813]
  L-isoleucine + 2-oxoglutarate = (S)-3-methyl-2-oxopentanoate + L-glutamate [RHEA:24801]
  L-leucine + 2-oxoglutarate = 4-methyl-2-oxopentanoate + L-glutamate [RHEA:18321]

Pathway: L-valine biosynthesis (amino-acid biosynthesis) in Mycobacterium botniense.
